L-homocysteine biosynthesis in Ogataea arabinofermentans

Class: Amino-acid biosynthesis. Proteins placed by automatic annotation (unreviewed entries).

Sub-pathway: L-homocysteine from S-adenosyl-L-homocysteine
Step 1 of 1: adenosylhomocysteinase (EC 3.13.2.1). Genes: CANARDRAFT_26496 (A0A1E4T5M9)
  S-adenosyl-L-homocysteine + H2O = L-homocysteine + adenosine [RHEA:21708]
